Pathway: Aminobenzoate degradation - Congregibacter brevis
KEGG pathway cbrv00627
Organism: Congregibacter brevis (Prokaryotes > Bacteria > other Gammaproteobacteria > Congregibacter)
Projected from a reference pathway through KEGG orthologs, so not all of it need apply to this organism.
Only part of this genome's gene assignments is listed here.
Class: Metabolism > Xenobiotics biodegradation and metabolism

## Reactions
- Benzonitrile => Benzoate. Benzonitrile + 2 H2O <=> Benzoate + Ammonia (R05591, EC 3.5.5.1). Catalysed by nitrilase: R0137_09910.
- Benzamide => Benzoate. Benzamide + H2O <=> Benzoate + Ammonia (R05590, EC 3.5.1.4). Catalysed by amidase: R0137_08015.
